A KEGG organism pathway
Organism: Microbacterium protaetiae (Prokaryotes > Bacteria > Actinomycetota > Microbacterium)
The steps and any description are KEGG's general ones. This genome's genes are matched to them by orthology.

## Reactions
* L-Alanine <=> D-Alanine (R00401, EC 5.1.1.1). Catalysed by alanine racemase: alr (ET475_02090), alr (ET475_02700), ET475_15890, ET475_15895.
* D-Alanine => D-Alanyl-D-alanine. ATP + 2 D-Alanine <=> ADP + Orthophosphate + D-Alanyl-D-alanine (R01150, EC 6.3.2.4). Catalysed by D-alanine-D-alanine ligase: ET475_02085, ET475_14775.
* D-Glutamine => D-Glutamate. D-Glutamine + H2O <=> D-Glutamate + Ammonia (R01579, EC 3.5.1.2). Catalysed by glutaminase: ET475_00415; phosphoribosylformylglycinamidine synthase subunit PurQ / glutaminase: purQ (ET475_07340).
* D-Glutamate => UDP-N-acetylmuramoyl-L-alanyl-D-glutamate. ATP + UDP-N-acetylmuramoyl-L-alanine + D-Glutamate <=> ADP + Orthophosphate + UDP-N-acetylmuramoyl-L-alanyl-D-glutamate (R02783, EC 6.3.2.9). Catalysed by UDP-N-acetylmuramoylalanine--D-glutamate ligase: ET475_17535.
* L-Glutamate <=> D-Glutamate (R00260, EC 5.1.1.3). Catalysed by glutamate racemase: ET475_14400.
* LL-2,6-Diaminoheptanedioate <=> meso-2,6-Diaminoheptanedioate (R02735, EC 5.1.1.7). Catalysed by diaminopimelate epimerase: ET475_12980.
* meso-2,6-Diaminoheptanedioate => L-Lysine. meso-2,6-Diaminoheptanedioate <=> L-Lysine + CO2 (R00451, EC 4.1.1.20). Catalysed by diaminopimelate decarboxylase: lysA (ET475_12465).

## Compounds on the reference map, across all species
Pyruvate; L-Glutamate; 2-Oxoglutarate; Oxaloacetate; Glycine; L-Alanine; L-Lysine; L-Aspartate; L-Arginine; L-Glutamine; L-Serine; L-Methionine; L-Ornithine; L-Phenylalanine; Acetaldehyde; L-Cysteine; D-Alanine; Putrescine; L-Histidine; L-Proline; Phenylpyruvate; L-Threonine; D-Glutamate; D-Aspartate; 5-Aminopentanoate; 2,5-Dioxopentanoate; D-Ornithine; N-Acetyl-L-glutamate; LL-2,6-Diaminoheptanedioate; meso-2,6-Diaminoheptanedioate; UDP-N-acetylmuramoyl-L-alanyl-D-glutamate; D-Lysine; D-Serine; D-Proline; D-Arginine; D-Cysteine; D-Glutamine; D-Threonine; D-Methionine; D-Alanyl-D-alanine; 5-Amino-2-oxopentanoic acid; Hydroxyproline; 4-Methylthio-2-oxobutanoic acid; Bacitracin; Cadaverine; D-Lombricine; 5-Oxo-D-proline; D-Phenylalanine; N-Phospho-D-lombricine; 6-Amino-2-oxohexanoate; 2-Amino-4-oxopentanoic acid; cis-4-Hydroxy-D-proline; 1-Pyrroline-2-carboxylate; 5-Guanidino-2-oxopentanoate; 5-D-Glutamyl-D-glutamyl-peptide; (2R,4S)-2,4-Diaminopentanoate; O-D-Alanyl-poly(ribitol phosphate); 1-Pyrroline-4-hydroxy-2-carboxylate; D-Alanyl-alanyl-poly(glycerolphosphate); (2R,5S)-2,5-Diaminohexanoate; N-Acetyl-D-phenylalanine; 2-Amino-5-oxohexanoate; Linatine; 2-Oxo-4-hydroxy-5-aminovalerate; Pyrrole-2-carboxylate; D-Histidine; Staphylopine; (2S)-2-Amino-4-{[(1R)-1-carboxy-2-(1H-imidazol-4-yl)ethyl]amino}butanoate; N-Acetyl-D-glutamate; N-[(3S)-3-Amino-3-carboxypropyl]-L-histidine

This pathway is D-Amino acid metabolism - Microbacterium protaetiae.
KEGG pathway mprt00470
Class: Metabolism > Metabolism of other amino acids

## Related pathways
* Glycolysis / Gluconeogenesis; Citrate cycle (TCA cycle); Alanine, aspartate and glutamate metabolism; Glycine, serine and threonine metabolism; Cysteine and methionine metabolism; Lysine biosynthesis; Lysine degradation; Arginine and proline metabolism; Histidine metabolism; Phenylalanine metabolism; Peptidoglycan biosynthesis; Pyruvate metabolism
